Organism: Aquihabitans G128, genome GCF_019048865.1 (Actinomycetota); 2 of 3 orthologous groups of one pathway present.

- SrkA, Homoserine kinase (COG2334; EC 2.7.1.39): KSP35_RS23250 (WP_216998140.1, 293 aa)
- ThrC, Threonine synthase (COG0498; EC 4.2.3.1): KSP35_RS10605 (WP_217001621.1, 473 aa)
Not found in this genome: ThrB (COG0083)

Pathway or system: Threonine biosynthesis.
